Pathway: Fructose and mannose metabolism - Vidua chalybeata (village indigobird)
KEGG pathway vcha00051
Organism: Vidua chalybeata (village indigobird) (Eukaryotes > Animals > Birds > Passeriformes)
The steps and any description are KEGG's general ones. This genome's genes are matched to them by orthology.
Only part of this genome's gene assignments is listed here.
Class: Metabolism > Carbohydrate metabolism

## GDP-L-Fuc biosynthesis, GDP-Man => GDP-L-Fuc (module M01016, complete in this genome)
Step 1: GDP-mannose => GDP-4-dehydro-6-deoxy-D-mannose. GDP-mannose <=> GDP-4-dehydro-6-deoxy-D-mannose + H2O (R00888, EC 4.2.1.47). Catalysed by GDPmannose 4,6-dehydratase: GMDS (128792089).
Step 2: GDP-4-dehydro-6-deoxy-D-mannose => GDP-L-fucose. GDP-L-fucose + NADP+ <=> GDP-4-dehydro-6-deoxy-D-mannose + NADPH + H+ (R05692, EC 1.1.1.271). Catalysed by GDP-L-fucose synthase: GFUS (128789007).

## GDP-Man biosynthesis, Man => GDP-Man (module M01015, complete in this genome)
Step 1: D-Mannose => D-Mannose 6-phosphate. ATP + D-Mannose <=> ADP + D-Mannose 6-phosphate (R01326, EC 2.7.1.1). Catalysed by hexokinase: 128791217, 128800884.
Step 2: D-Mannose 6-phosphate <=> D-Mannose 1-phosphate (R01818, EC 5.4.2.8). Catalysed by phosphomannomutase: PMM1 (128787927), PMM2 (128796417).
Step 3: D-Mannose 1-phosphate => GDP-mannose. Reaction R00885.

## Further reactions
- D-Fructose => D-Fructose 6-phosphate. ATP + D-Fructose <=> ADP + D-Fructose 6-phosphate (R00760, EC 2.7.1.1). Catalysed by hexokinase: 128791217, 128800884.
- D-Fructose 6-phosphate => D-Fructose 1,6-bisphosphate. ATP + D-Fructose 6-phosphate <=> ADP + D-Fructose 1,6-bisphosphate (R00756, EC 2.7.1.11). Catalysed by 6-phosphofructokinase 1: PFKP (128787389), PFKL (128793060), PFKM (128801529).
- D-Fructose 1,6-bisphosphate <=> D-Glyceraldehyde 3-phosphate. D-Fructose 1,6-bisphosphate <=> Glycerone phosphate + D-Glyceraldehyde 3-phosphate (R01068, EC 4.1.2.13). Catalysed by fructose-bisphosphate aldolase, class I: ALDOC (128798236), ALDOA (128802313).
- D-Glyceraldehyde 3-phosphate <=> Glycerone phosphate (R01015, EC 5.3.1.1). Catalysed by triosephosphate isomerase (TIM): TPI1 (128784745).
- beta-D-Fructose 2,6-bisphosphate => D-Fructose 6-phosphate. beta-D-Fructose 2,6-bisphosphate + H2O <=> D-Fructose 6-phosphate + Orthophosphate (R00763, EC 3.1.3.46). Catalysed by 6-phosphofructo-2-kinase / fructose-2,6-biphosphatase 3: PFKFB3 (128788377); fructose-2,6-bisphosphatase: TIGAR (128788698); 6-phosphofructo-2-kinase / fructose-2,6-biphosphatase 2: PFKFB2 (128799486).
- D-Fructose 1-phosphate <=> Glycerone phosphate + D-Glyceraldehyde (R02568, EC 4.1.2.13). Catalysed by fructose-bisphosphate aldolase, class I: ALDOC, ALDOA.
- D-Glyceraldehyde => D-Glyceraldehyde 3-phosphate. ATP + D-Glyceraldehyde <=> ADP + D-Glyceraldehyde 3-phosphate (R01059, EC 2.7.1.28). Catalysed by triose/dihydroxyacetone kinase / FAD-AMP lyase (cyclizing): TKFC (128790014).
- beta-D-Fructose 2,6-bisphosphate => beta-D-Fructose 6-phosphate. beta-D-Fructose 2,6-bisphosphate + H2O <=> beta-D-Fructose 6-phosphate + Orthophosphate (R02731, EC 3.1.3.46). Catalysed by 6-phosphofructo-2-kinase / fructose-2,6-biphosphatase 3: PFKFB3; fructose-2,6-bisphosphatase: TIGAR.
- L-Fucose 1-phosphate <=> GDP-L-fucose. GTP + L-Fucose 1-phosphate <=> Diphosphate + GDP-L-fucose (R01951, EC 2.7.7.30). Catalysed by fucose-1-phosphate guanylyltransferase: FPGT (128792103).

## Modules complete in this genome
- GDP-L-Fuc biosynthesis, GDP-Man => GDP-L-Fuc (M01016)
- GDP-Man biosynthesis, Man => GDP-Man (M01015)
- GDP-Man biosynthesis, Fru-6P => GDP-Man (M01000)
